Organism: Acer truncatum
Source: MapMan bin assignment (PLAZA 5.0)

Genes assigned to this bin (2):
- Atru.chr6.2063
- Atru.BG.36.p

MapMan bin: Vesicle trafficking > Golgi-ER retrograde trafficking > vesicle tethering > COG tethering complex > component COG5
Identifier: 22.2.3.1.5
Parent bin: Vesicle trafficking > Golgi-ER retrograde trafficking > vesicle tethering > COG tethering complex
